Photosynthesis > photophosphorylation > cyclic electron flow
Cyanidioschyzon merolae, MapMan bin assignment (Mercator4 X4, Ensembl Plants 39)

Identifier: 1.1.6
Parent bin: Photosynthesis > photophosphorylation
Child terms with annotated genes: Photosynthesis > photophosphorylation > cyclic electron flow > PGR5/PGRL1 complex (2)

Photosynthesis > photophosphorylation > cyclic electron flow > PGR5/PGRL1 complex (2):
CYME_CMT288C, CYME_CMT289C
